Organism: Rhodotorula toruloides. Proteins placed by automatic annotation (unreviewed entries).

Sub-pathway: L-alpha-aminoadipate from 2-oxoglutarate
Step 3 of 5: homoaconitate hydratase (EC 4.2.1.36). Genes: FGENESH: predicted gene_8.285 (BN2166_0044300, A0A0K3CFR8)
  (2R,3S)-homoisocitrate = cis-homoaconitate + H2O [RHEA:15485]

Sub-pathway: L-lysine from L-alpha-aminoadipate (fungal route)
Step 1 of 3: L-2-aminoadipate reductase (EC 1.2.1.95); L-aminoadipate-semialdehyde dehydrogenase (EC 1.2.1.31). Genes: FGENESH: predicted gene_10.165 (BN2166_0053280, A0A0K3CL97)
  (S)-2-amino-6-oxohexanoate + AMP + diphosphate + NADP(+) = L-2-aminoadipate + NADPH + ATP + H(+) [RHEA:46936]
  (S)-2-amino-6-oxohexanoate + NADP(+) + H2O = L-2-aminoadipate + NADPH + 2 H(+) [RHEA:12304]
  (S)-2-amino-6-oxohexanoate + NAD(+) + H2O = L-2-aminoadipate + NADH + 2 H(+) [RHEA:12308]
Step 3 of 3: saccharopine dehydrogenase (NAD(+), L-lysine-forming) (EC 1.5.1.7). Genes: FGENESH: predicted gene_5.296 (BN2166_0027510, A0A0K3CEB8)
  L-saccharopine + NAD(+) + H2O = L-lysine + 2-oxoglutarate + NADH + H(+) [RHEA:12440]

Pathway: L-lysine biosynthesis via AAA pathway (amino-acid biosynthesis) in Rhodotorula toruloides.
